Alanine and Aspartate Metabolism in Micromonospora inyonensis DSM 46123
Subsystem of EMBL GEMs Micromonospora inyonensis DSM 46123, a genome-scale metabolic model of Micromonospora inyonensis DSM 46123. It holds 4 reactions and 9 genes.
The model file names no subsystems; reactions are grouped by the subsystem or pathway that their identifiers have in BiGG, VMH, KEGG or MetaCyc, so a group may be only a fragment of its pathway.

- L-Alanine ⇌ D-Alanine in the cytosol. Alanine racemase (EC 5.1.1.1), encoded by WP_091451744.1.
- L-Aspartate + ATP + L-Glutamine + H2O → AMP + L-Asparagine + L-Glutamate + H+ + Diphosphate in the cytosol. Asparagine synthase (glutamine-hydrolysing) (EC 6.3.5.4), encoded by WP_091457344.1 or WP_091462869.1 or WP_091463395.1.
- 2-Oxoglutarate + L-Aspartate ⇌ L-Glutamate + Oxaloacetate in the cytosol. Aspartate transaminase (EC 2.6.1.1), encoded by WP_091453705.1 or WP_091459987.1 or WP_091460755.1 or WP_091462352.1.
- L-Aspartate + H2O + O2 → Hydrogen peroxide + Ammonium + Oxaloacetate in the cytosol. L-aspartate oxidase (EC 1.4.3.2), encoded by WP_091452808.1.